# Fructose and mannose metabolism - Pyrenophora teres
KEGG pathway pte00051
Organism: Pyrenophora teres (Eukaryotes > Fungi > Ascomycetes > Dothideomycetes)
Projected from a reference pathway through KEGG orthologs, so not all of it need apply to this organism.
Class: Metabolism > Carbohydrate metabolism

GDP-Man biosynthesis, Man => GDP-Man (module M01015, complete in this genome)
1) D-Mannose => D-Mannose 6-phosphate. ATP + D-Mannose <=> ADP + D-Mannose 6-phosphate (R01326, EC 2.7.1.1). Catalysed by hexokinase: PTT_00408, PTT_04454, PTT_09776, PTT_18777.
2) D-Mannose 6-phosphate <=> D-Mannose 1-phosphate (R01818, EC 5.4.2.8). Catalysed by phosphomannomutase: PTT_17079.
3) D-Mannose 1-phosphate => GDP-mannose. GTP + D-Mannose 1-phosphate <=> Diphosphate + GDP-mannose (R00885, EC 2.7.7.13). Catalysed by mannose-1-phosphate guanylyltransferase: PTT_18576, PTT_18585.

Further reactions
- D-Fructose 6-phosphate <=> D-Mannose 6-phosphate. D-Mannose 6-phosphate <=> D-Fructose 6-phosphate (R00772, EC 5.3.1.8). Catalysed by mannose-6-phosphate isomerase: PTT_15766, PTT_17636.
- D-Fructose => D-Fructose 6-phosphate. ATP + D-Fructose <=> ADP + D-Fructose 6-phosphate (R00760, EC 2.7.1.1). Catalysed by hexokinase: PTT_00408, PTT_04454, PTT_09776, PTT_18777.
- D-Fructose 6-phosphate => D-Fructose 1,6-bisphosphate. ATP + D-Fructose 6-phosphate <=> ADP + D-Fructose 1,6-bisphosphate (R00756, EC 2.7.1.11). Catalysed by 6-phosphofructokinase 1: PTT_14581.
- D-Fructose 1,6-bisphosphate => D-Fructose 6-phosphate. D-Fructose 1,6-bisphosphate + H2O <=> D-Fructose 6-phosphate + Orthophosphate (R00762, EC 3.1.3.11). Catalysed by fructose-1,6-bisphosphatase I: PTT_07091.
- D-Fructose 1,6-bisphosphate <=> D-Glyceraldehyde 3-phosphate. D-Fructose 1,6-bisphosphate <=> Glycerone phosphate + D-Glyceraldehyde 3-phosphate (R01068, EC 4.1.2.13). Catalysed by fructose-bisphosphate aldolase, class II: PTT_07562, PTT_12279, PTT_13327.
- D-Glyceraldehyde 3-phosphate <=> Glycerone phosphate (R01015, EC 5.3.1.1). Catalysed by triosephosphate isomerase (TIM): PTT_09480, PTT_15400.
- D-Fructose 6-phosphate => beta-D-Fructose 2,6-bisphosphate. ATP + D-Fructose 6-phosphate <=> ADP + beta-D-Fructose 2,6-bisphosphate (R13202, EC 2.7.1.105). Catalysed by 6-phosphofructo-2-kinase: PTT_16117.
- beta-D-Fructose 2,6-bisphosphate => D-Fructose 6-phosphate. beta-D-Fructose 2,6-bisphosphate + H2O <=> D-Fructose 6-phosphate + Orthophosphate (R00763, EC 3.1.3.46). Catalysed by 6-phosphofructo-2-kinase / fructose-2,6-biphosphatase 2: PTT_00965; 6-phosphofructo-2-kinase / fructose-2,6-biphosphatase 4: PTT_18051.
- D-Fructose => D-Fructose 1-phosphate. ATP + D-Fructose <=> ADP + D-Fructose 1-phosphate (R00866, EC 2.7.1.3). Catalysed by ketohexokinase: PTT_11946.
- D-Fructose 1-phosphate <=> Glycerone phosphate + D-Glyceraldehyde (R02568, EC 4.1.2.13). Catalysed by fructose-bisphosphate aldolase, class II: PTT_07562, PTT_12279, PTT_13327.
- D-Glyceraldehyde => D-Glyceraldehyde 3-phosphate. ATP + D-Glyceraldehyde <=> ADP + D-Glyceraldehyde 3-phosphate (R01059, EC 2.7.1.28). Catalysed by triose/dihydroxyacetone kinase / FAD-AMP lyase (cyclizing): PTT_11819, PTT_16801.
- 1,4-beta-D-Mannan => D-Mannose. 1,4-beta-D-Mannan + (n-1) H2O <=> n D-Mannose (R01332, EC 3.2.1.78). Catalysed by mannan endo-1,4-beta-mannosidase: PTT_14837, PTT_16127, PTT_19611.
- GDP-mannose => 2-(alpha-D-Mannosyl)-3-phosphoglycerate. GDP-mannose + 3-Phospho-D-glycerate <=> GDP + 2-(alpha-D-Mannosyl)-3-phosphoglycerate (R05768, EC 2.4.1.217). Catalysed by mannosyl-3-phosphoglycerate synthase: PTT_11203.
- L-Rhamnofuranose => L-Rhamnono-1,4-lactone. L-Rhamnofuranose + NAD+ <=> L-Rhamnono-1,4-lactone + NADH + H+ (R03942, EC 1.1.1.173). Catalysed by L-rhamnose 1-dehydrogenase: PTT_09742.
- L-Rhamnono-1,4-lactone => L-Rhamnonate. L-Rhamnono-1,4-lactone + H2O <=> L-Rhamnonate (R03772, EC 3.1.1.65). Catalysed by L-rhamnono-1,4-lactonase: PTT_00639.
- L-Rhamnonate => 2-Dehydro-3-deoxy-L-rhamnonate. L-Rhamnonate <=> 2-Dehydro-3-deoxy-L-rhamnonate + H2O (R03774, EC 4.2.1.90). Catalysed by L-rhamnonate dehydratase: PTT_15552.
- 2-Dehydro-3-deoxy-L-rhamnonate => (S)-Lactaldehyde. 2-Dehydro-3-deoxy-L-rhamnonate <=> (S)-Lactaldehyde + Pyruvate (R02261, EC 4.1.2.53). Catalysed by 2-keto-3-deoxy-L-rhamnonate aldolase: PTT_14653.
- ADP-mannose => D-Mannose 1-phosphate. ADP-mannose + H2O <=> AMP + D-Mannose 1-phosphate (R02677, EC 3.6.1.21). Catalysed by ADP-sugar diphosphatase: PTT_10040, PTT_20075.
- D-Sorbitol <=> D-Fructose. D-Sorbitol + NAD+ <=> D-Fructose + NADH + H+ (R00875, EC 1.1.1.14). Catalysed by L-iditol 2-dehydrogenase: PTT_11178, PTT_19221.
- D-Allose 6-phosphate <=> D-Allulose 6-phosphate (R09030, EC 5.3.1.6). Catalysed by ribose 5-phosphate isomerase B: PTT_19559.
- L-Sorbose => D-Sorbitol. D-Sorbitol + NADP+ <=> L-Sorbose + NADPH + H+ (R07346, EC 1.1.1.289). Catalysed by sorbose reductase: PTT_06742.
- L-Rhamnose => L-Rhamnono-1,4-lactone. L-Rhamnose + NADP+ <=> L-Rhamnono-1,4-lactone + NADPH + H+ (R10788, EC 1.1.1.377, 1.1.1.378). Catalysed by L-rhamnose 1-dehydrogenase: PTT_09742.
- L-Rhamnose => L-Rhamnono-1,4-lactone. L-Rhamnose + NAD+ <=> L-Rhamnono-1,4-lactone + NADH + H+ (R10995, EC 1.1.1.378). Catalysed by L-rhamnose 1-dehydrogenase: PTT_09742.
- D-Mannitol 1-phosphate <=> D-Fructose 6-phosphate. D-Mannitol 1-phosphate + NAD+ <=> D-Fructose 6-phosphate + NADH + H+ (R00758, EC 1.1.1.17). Catalysed by mannitol-1-phosphate 5-dehydrogenase: PTT_02982.
- Mannitol <=> D-Fructose. Mannitol + NAD+ <=> D-Fructose + NADH + H+ (R00868, EC 1.1.1.67). Catalysed by mannitol 2-dehydrogenase: PTT_12770.
- Mannitol <=> D-Fructose. Mannitol + NADP+ <=> D-Fructose + NADPH + H+ (R00870, EC 1.1.1.138). Catalysed by mannitol 2-dehydrogenase (NADP+): PTT_07726.

Modules complete in this genome
- GDP-Man biosynthesis, Man => GDP-Man (M01015)
- GDP-Man biosynthesis, Fru-6P => GDP-Man (M01000)
